Phosphatidylcholine biosynthesis in Ephemerocybe angulata

Class: Phospholipid metabolism. Proteins placed by automatic annotation (unreviewed entries).

Member: phosphatidylethanolamine N-methyltransferase (EC 2.1.1.17). Genes: D9611_001065 (A0A8H5BNJ4), DFP72DRAFT_535400 (A0A8H6HME3), DFP72DRAFT_513105 (A0A8H6HQ68)
  a 1,2-diacyl-sn-glycero-3-phosphoethanolamine + S-adenosyl-L-methionine = a 1,2-diacyl-sn-glycero-3-phospho-N-methylethanolamine + S-adenosyl-L-homocysteine + H(+) [RHEA:11164]
Member: phosphatidyl-N-methylethanolamine N-methyltransferase (EC 2.1.1.71). Genes: D9611_000745 (A0A8H5F6Y0), DFP72DRAFT_531919 (A0A8H6HNZ7)
  a 1,2-diacyl-sn-glycero-3-phospho-N-methylethanolamine + S-adenosyl-L-methionine = a 1,2-diacyl-sn-glycero-3-phospho-N,N-dimethylethanolamine + S-adenosyl-L-homocysteine + H(+) [RHEA:32735]
  a 1,2-diacyl-sn-glycero-3-phospho-N,N-dimethylethanolamine + S-adenosyl-L-methionine = a 1,2-diacyl-sn-glycero-3-phosphocholine + S-adenosyl-L-homocysteine + H(+) [RHEA:32739]
Other members. Genes: D9611_013027 (A0A8H5AUM0), DFP72DRAFT_1178800 (A0A8H6H951), DFP72DRAFT_1102545 (A0A8H6I5Q2)
